GMP biosynthesis in Neptunicella marina

Class: Purine metabolism. Proteins placed by automatic annotation (unreviewed entries).

Sub-pathway: GMP from XMP (L-Gln route)
Step 1 of 1: GMP synthase (glutamine-hydrolyzing) (EC 6.3.5.2). Genes: guaA (H8B19_18520, A0A8J6J1M5)
  XMP + L-glutamine + ATP + H2O = GMP + L-glutamate + AMP + diphosphate + 2 H(+) [RHEA:11680]
